Organism: Methanospirillum lacunae. Proteins placed by automatic annotation (unreviewed entries).

Sub-pathway: (S)-tetrahydrodipicolinate from L-aspartate
Step 1 of 4: aspartate kinase (EC 2.7.2.4). Genes: DK846_15335 (A0A2V2MXJ5)
  L-aspartate + ATP = 4-phospho-L-aspartate + ADP [RHEA:23776]
Step 3 of 4: 4-hydroxy-tetrahydrodipicolinate synthase (EC 4.3.3.7). Genes: dapA (DK846_02455, A0A2V2N611)
  L-aspartate 4-semialdehyde + pyruvate = (2S,4S)-4-hydroxy-2,3,4,5-tetrahydrodipicolinate + H2O + H(+) [RHEA:34171]
Step 4 of 4: 4-hydroxy-tetrahydrodipicolinate reductase (EC 1.17.1.8). Genes: dapB (DK846_02460, A0A2V2NEL7)
  (S)-2,3,4,5-tetrahydrodipicolinate + NADP(+) + H2O = (2S,4S)-4-hydroxy-2,3,4,5-tetrahydrodipicolinate + NADPH + H(+) [RHEA:35331]
  (S)-2,3,4,5-tetrahydrodipicolinate + NAD(+) + H2O = (2S,4S)-4-hydroxy-2,3,4,5-tetrahydrodipicolinate + NADH + H(+) [RHEA:35323]

Sub-pathway: DL-2,6-diaminopimelate from LL-2,6-diaminopimelate
Step 1 of 1: diaminopimelate epimerase (EC 5.1.1.7). Genes: dapF (DK846_14530, A0A2V2MQU5)
  (2S,6S)-2,6-diaminopimelate = meso-2,6-diaminopimelate [RHEA:15393]

Sub-pathway: L-lysine from DL-2,6-diaminopimelate
Step 1 of 1: diaminopimelate decarboxylase (EC 4.1.1.20). Genes: lysA (DK846_09255, A0A2V2N3N8)
  meso-2,6-diaminopimelate + H(+) = L-lysine + CO2 [RHEA:15101]

Not placed at a step:
Other members. Genes: asd (DK846_02470, A0A2V2NGQ0)

Pathway: L-lysine biosynthesis via DAP pathway (amino-acid biosynthesis) in Methanospirillum lacunae.
